AGORA2 Lachnospiraceae nov ERR2221148: Galactose metabolism
Organism: Lachnospiraceae nov ERR2221148
4 reactions and 5 genes.
Reactions are grouped by the subsystem they have in other AGORA2 strains.

1. b-galactosidase (LACZ), EC 3.2.1.23
   Water + Lactose -> D-Galactose + D-glucose  (cytoplasm)
   Genes: ERR2221148.contigs.RAST.CDS.4
   MetaNetX MNXR93705

2. Galactokinase (GALK), EC 2.7.1.6
   ATP + D-Galactose -> ADP + D-galactopyranose 1-phosphate + proton  (cytoplasm)
   Genes: ERR2221148.contigs.RAST.CDS.924
   MetaNetX MNXR32659

3. Galactose-1-Phosphate Uridylyltransferase (GALT), EC 2.7.7.10, 2.7.7.64
   D-galactopyranose 1-phosphate + proton + UTP <-> Diphosphate + UDP-D-galactose(2-)  (cytoplasm)
   Genes: ERR2221148.contigs.RAST.CDS.926 or ERR2221148.contigs.RAST.CDS.1570
   Rhea 14212; KEGG R00502; MetaNetX MNXR100014

4. UDPglucose 4-Epimerase (UDPG4E), EC 5.1.3.2
   UDPglucose <-> UDP-D-galactose(2-)  (cytoplasm)
   Genes: ERR2221148.contigs.RAST.CDS.925
   KEGG R00291; MetaNetX MNXR105057

Genes: ERR2221148.contigs.RAST.CDS.924, ERR2221148.contigs.RAST.CDS.926, ERR2221148.contigs.RAST.CDS.1570, ERR2221148.contigs.RAST.CDS.4, ERR2221148.contigs.RAST.CDS.925